Organism: Enterococcus cecorum DSM 20682 = ATCC 43198. Proteins placed by automatic annotation (unreviewed entries).

Other members. Genes: OMO_01397 (S1R7Z9)

Pathway: tetrahydrofolate biosynthesis (cofactor biosynthesis) in Enterococcus cecorum DSM 20682 = ATCC 43198.
